Regulon: Pbr004384.1 targets
Species: Pyrus bretschneideri
Database: PlantRegMap
Method: promoter motif matches that lie in conserved elements or pass the FunTFBS conservation filter

Targets with a motif in a conserved element (7):
Pbr034056.1, Pbr036150.1, Pbr026451.1, Pbr015460.1, Pbr011067.1, Pbr035713.1, Pbr012014.1
